Organism: Candidatus Nitrosopumilus salarius BD31. Proteins placed by automatic annotation (unreviewed entries).

Sub-pathway: L-leucine from 3-methyl-2-oxobutanoate
Step 2 of 4: 3-isopropylmalate dehydratase (EC 4.2.1.33). Genes: leuD_1 (BD31_I1066, I3D056), leuC (BD31_I1070, I3D060), leuC (BD31_I1068, I3D063)
  (2R,3S)-3-isopropylmalate = (2S)-2-isopropylmalate [RHEA:32287]
Step 4 of 4: branched-chain-amino-acid transaminase (EC 2.6.1.42). Genes: ilvE_2 (BD31_I0510, I3D0H9)
  L-leucine + 2-oxoglutarate = 4-methyl-2-oxopentanoate + L-glutamate [RHEA:18321]
  L-valine + 2-oxoglutarate = 3-methyl-2-oxobutanoate + L-glutamate [RHEA:24813]
  L-isoleucine + 2-oxoglutarate = (S)-3-methyl-2-oxopentanoate + L-glutamate [RHEA:24801]
Step 4 of 4: branched-chain-amino-acid transaminase (EC 2.6.1.42). Genes: ilvE_1 (BD31_I1784, I3D4I2)
  L-isoleucine + 2-oxoglutarate = (S)-3-methyl-2-oxopentanoate + L-glutamate [RHEA:24801]
  L-leucine + 2-oxoglutarate = 4-methyl-2-oxopentanoate + L-glutamate [RHEA:18321]
  L-valine + 2-oxoglutarate = 3-methyl-2-oxobutanoate + L-glutamate [RHEA:24813]

Pathway: L-leucine biosynthesis (amino-acid biosynthesis) in Candidatus Nitrosopumilus salarius BD31.
